Ligand: TNR
Organism: Macaca mulatta

Receptors in cell-cell communication lists:
1. CNTN1: listed by ConnectomeDB2025; inferred from the human pair; PMID 16899820
2. PTPRZ1: listed by ConnectomeDB2025; inferred from the human pair; PMID 37356715